Myt1
Organism: Rattus norvegicus (translated from human by orthology)
Evidence: text mining, prediction, high-throughput screens or automatic expansion of pathway diagrams; not curated as such by hand
Identifier: A0A8I6GF57

Text-mined or predicted regulation:
- E2f4 regulates transcription of Myt1 [HTRIdb, RegNetwork, TRED, DoRothEA confidence D; PMID 17531812]
- Neurog3 induces transcription of Myt1 [GEREDB; PMID 18394599]
- Transcription factors without a cited paper, each regulates transcription of Myt1: A0A8I5ZMQ8, A6IHU9, Egr1, Ets1, Foxa1, Hnf4a, Mitf, Tfap2c, Zfp263 [PAZAR, DoRothEA confidence D]; Esr1 [HOCOMOCO, PAZAR, DoRothEA confidence C]